Urea degradation in Penicillium roqueforti FM164

Class: Nitrogen metabolism. Proteins placed by automatic annotation (unreviewed entries).

Sub-pathway: CO(2) and NH(3) from urea (urease route)
Step 1 of 1: urease (EC 3.5.1.5). Genes: ure1 (PROQFM164_S01g000263, W6PWW4)
  urea + 2 H2O + H(+) = hydrogencarbonate + 2 NH4(+) [RHEA:20557]
